Protein modification > glycosylation > O-linked glycosylation > hydroxyproline O-linked glycosylation > arabinosyltransferase (XEG113)
Brassica oleracea, MapMan bin assignment (PLAZA 5.0)

Identifier: 18.1.2.1.3
Parent bin: Protein modification > glycosylation > O-linked glycosylation > hydroxyproline O-linked glycosylation

Genes assigned to this bin (2):
- BolC4t22898H
- BolC4t27926H
